Organism: Brassica oleracea
Source: MapMan bin assignment (PLAZA 5.0)

Genes assigned to this bin (20):
BolC7t46166H BolC2t08164H BolC9t57671H BolC4t24388H BolC8t51805H BolC1t01322H BolC7t40614H BolC7t43486H BolC1t00976H BolC8t51804H BolC9t54387H BolC2t07628H BolC3t13993H BolC3t21242H BolC7t40615H BolC9t54388H BolC4t23696H BolC1t01915H BolC1t00978H BolC6t37232H

MapMan bin: Cytoskeleton organisation > microfilament network > actin polymerisation > profilin actin nucleation protein
Identifier: 20.2.2.3
Parent bin: Cytoskeleton organisation > microfilament network > actin polymerisation
